Pathway: Sulfur relay system - Candidatus Nitrospira allomarina
KEGG pathway nall04122
Organism: Candidatus Nitrospira allomarina (Prokaryotes > Bacteria > Nitrospirota > Nitrospira)
The steps and any description are KEGG's general ones. This genome's genes are matched to them by orthology.
Class: Genetic Information Processing > Folding, sorting and degradation

[Interactions and regulation (reference wiring, genes placed by orthology)]
- Key: -> activation, -| inhibition, => induced expression, =| repressed expression, --- binding, -+- dissociation, ..> indirect effect, -/- lost interaction, ... state change.
- PP769_10920 [moaD]/PP769_12220 [moaD]/PP769_15670 [moaD] --- moeB
- PP769_10920 [moaD]/PP769_12220 [moaD]/PP769_15670 [moaD] -> PP769_12225 [MOCS2B]
- PP769_02140 [iscS] -> moeB
- PP769_02140 [iscS] -> thiI

[Genes]
- PP769_02140: IscS subfamily cysteine desulfurase [K04487; EC 2.8.1.7]
- mnmA (PP769_04305): tRNA 2-thiouridine(34) synthase MnmA [K00566; EC 2.8.1.13]
- PP769_12225: molybdenum cofactor biosynthesis protein MoaE [K03635; EC 2.8.1.12]
- moaA (PP769_12230): GTP 3',8-cyclase MoaA [K03639; EC 4.1.99.22]
- PP769_10920: hypothetical protein [K03636]
- PP769_12220: MoaD/ThiS family protein [K03636]
- PP769_15670: MoaD/ThiS family protein [K03636]
- moeB (PP769_15680): molybdopterin-synthase adenylyltransferase MoeB [K21029; EC 2.7.7.80]
- moaC (PP769_12215): cyclic pyranopterin monophosphate synthase MoaC [K03637; EC 4.6.1.17]
- PP769_13650: MogA/MoaB family molybdenum cofactor biosynthesis protein [K03638; EC 2.7.7.75]
- thiI (PP769_14045): tRNA 4-thiouridine(8) synthase ThiI [K03151; EC 2.8.1.4]
- thiS (PP769_00715): sulfur carrier protein ThiS [K03154]
- PP769_08375: thiamine biosynthesis protein ThiS [K03154]
- thiS (PP769_15650): sulfur carrier protein ThiS [K03154]
- PP769_15685: M67 family metallopeptidase [K21140; EC 3.13.1.6]
- PP769_01600: sulfurtransferase TusA family protein
